A KEGG organism pathway
Organism: Rhizobium lusitanum (Prokaryotes > Bacteria > Alphaproteobacteria > Rhizobium)
The steps and any description are KEGG's general ones. This genome's genes are matched to them by orthology.

Reaction sequence 1:
Step 1: Uroporphyrinogen III => Precorrin 2. 2 S-Adenosyl-L-methionine + Uroporphyrinogen III <=> 2 S-Adenosyl-L-homocysteine + Precorrin 2 (R03194, EC 2.1.1.107). Catalysed by uroporphyrin-III C-methyltransferase / precorrin-2 dehydrogenase / sirohydrochlorin ferrochelatase: cobA (HB780_15490); uroporphyrin-III C-methyltransferase: cobA (HB780_17240).
Step 2: Precorrin 2 => Precorrin 3A. S-Adenosyl-L-methionine + Precorrin 2 <=> S-Adenosyl-L-homocysteine + Precorrin 3A + H+ (R03948, EC 2.1.1.130). Catalysed by precorrin-2/cobalt-factor-2 C20-methyltransferase: HB780_04990.
Step 3: Precorrin 3A => Precorrin 3B. Precorrin 3A + Oxygen + NADH + H+ <=> Precorrin 3B + NAD+ + H2O (R05217, EC 1.14.13.83). Catalysed by precorrin-3B synthase: cobG (HB780_04980).
Step 4: Precorrin 3B => Precorrin 4. S-Adenosyl-L-methionine + Precorrin 3B <=> S-Adenosyl-L-homocysteine + Precorrin 4 (R05180, EC 2.1.1.131). Catalysed by precorrin-3B C17-methyltransferase / cobalt-factor III methyltransferase: HB780_04995.
Step 5: Precorrin 4 => Precorrin 5. S-Adenosyl-L-methionine + Precorrin 4 <=> S-Adenosyl-L-homocysteine + Precorrin 5 (R05181, EC 2.1.1.133). Catalysed by precorrin-4/cobalt-precorrin-4 C11-methyltransferase: cobM (HB780_05010).
Step 6: Precorrin 5 => Precorrin 6X. Precorrin 6X + Acetate + S-Adenosyl-L-homocysteine <=> Precorrin 5 + S-Adenosyl-L-methionine + H2O (R05219, EC 2.1.1.152). Catalysed by precorrin-6A synthase: HB780_04975.
Step 7: Precorrin 6X => Precorrin 6Y. Precorrin 6Y + NADP+ <=> Precorrin 6X + NADPH + H+ (R05150, EC 1.3.1.54). Catalysed by precorrin-6A/cobalt-precorrin-6A reductase: HB780_05000.
Step 8: Precorrin 6Y => Precorrin 8X. 2 S-Adenosyl-L-methionine + Precorrin 6Y <=> 2 S-Adenosyl-L-homocysteine + Precorrin 8X + CO2 (R05149, EC 2.1.1.132). Catalysed by precorrin-6B C5,15-methyltransferase / cobalt-precorrin-6B C5,C15-methyltransferase: cbiE (HB780_05005).
Step 9: Precorrin 8X <=> Hydrogenobyrinate (R05177, EC 5.4.99.61). Catalysed by precorrin-8X/cobalt-precorrin-8 methylmutase: HB780_04985.
Step 10: Hydrogenobyrinate => Hydrogenobyrinate a,c diamide. Hydrogenobyrinate + 2 L-Glutamine + 2 ATP + 2 H2O <=> Hydrogenobyrinate a,c diamide + 2 Orthophosphate + 2 L-Glutamate + 2 ADP (R05224, EC 6.3.5.9). Catalysed by cobyrinic acid a,c-diamide synthase: HB780_17235.
Step 11: Hydrogenobyrinate a,c diamide => Cob(II)yrinate a,c diamide. Hydrogenobyrinate a,c diamide + Cobalt ion + ATP + H2O <=> Cob(II)yrinate a,c diamide + Orthophosphate + ADP + H+ (R05227, EC 6.6.1.2). Catalysed by cobaltochelatase CobS: cobS (HB780_23410); cobaltochelatase CobT: cobT (HB780_23405).

Reaction sequence 2 (genes listed for only part of it):
Step 1: Uroporphyrinogen III => Precorrin 2. Reaction R03194 (cobA), as in step 1 of reaction sequence 1.
Step 2: Precorrin 2 => Sirohydrochlorin. Precorrin 2 + NAD+ <=> Sirohydrochlorin + NADH + H+ (R03947, EC 1.3.1.76). Catalysed by uroporphyrin-III C-methyltransferase / precorrin-2 dehydrogenase / sirohydrochlorin ferrochelatase: cobA.
Step 3: Sirohydrochlorin => Cobalt-sirohydrochlorin. Reaction R05807. No gene is listed for this step.
Step 4: Cobalt-sirohydrochlorin => Cobalt-factor III. Cobalt-sirohydrochlorin + S-Adenosyl-L-methionine <=> Cobalt-factor III + S-Adenosyl-L-homocysteine (R05808, EC 2.1.1.151). Catalysed by precorrin-2/cobalt-factor-2 C20-methyltransferase: HB780_04990.
Step 5: Cobalt-factor III => Cobalt-precorrin 4. S-Adenosyl-L-methionine + Cobalt-factor III + Reduced acceptor <=> S-Adenosyl-L-homocysteine + Cobalt-precorrin 4 + Acceptor (R11580, EC 2.1.1.272). Catalysed by precorrin-3B C17-methyltransferase / cobalt-factor III methyltransferase: HB780_04995.
Step 6: Cobalt-precorrin 4 => Cobalt-precorrin 5A. Cobalt-precorrin 4 + S-Adenosyl-L-methionine <=> Cobalt-precorrin 5A + S-Adenosyl-L-homocysteine (R05810, EC 2.1.1.271). Catalysed by precorrin-4/cobalt-precorrin-4 C11-methyltransferase: cobM.
Step 7: Cobalt-precorrin 5A => Cobalt-precorrin 5B. Cobalt-precorrin 5A + H2O <=> Cobalt-precorrin 5B + Acetaldehyde (R07772, EC 3.7.1.12). Catalysed by cobalt-precorrin 5A hydrolase: HB780_17250.
Step 8: Cobalt-precorrin 5B => Cobalt-precorrin 6. Reaction R07773. No gene is listed for this step.
Step 9: Cobalt-precorrin 6 => Cobalt-dihydro-precorrin 6. Cobalt-precorrin 6 + NADH + H+ <=> Cobalt-dihydro-precorrin 6 + NAD+ (R05812, EC 1.3.1.106). Catalysed by precorrin-6A/cobalt-precorrin-6A reductase: HB780_05000.
Step 10: Cobalt-dihydro-precorrin 6 => Cobalt-precorrin 7. Cobalt-dihydro-precorrin 6 + S-Adenosyl-L-methionine <=> Cobalt-precorrin 7 + S-Adenosyl-L-homocysteine + CO2 (R07774, EC 2.1.1.196). Catalysed by precorrin-6B C5,15-methyltransferase / cobalt-precorrin-6B C5,C15-methyltransferase: cbiE.
Step 11: Cobalt-precorrin 7 => Cobalt-precorrin 8. Cobalt-precorrin 7 + S-Adenosyl-L-methionine <=> Cobalt-precorrin 8 + S-Adenosyl-L-homocysteine (R07775, EC 2.1.1.289). Catalysed by precorrin-6B C5,15-methyltransferase / cobalt-precorrin-6B C5,C15-methyltransferase: cbiE.
Step 12: Cobalt-precorrin 8 <=> Cobyrinate (R05814, EC 5.4.99.60). Catalysed by precorrin-8X/cobalt-precorrin-8 methylmutase: HB780_04985.
Step 13: Cobyrinate => Cob(II)yrinate a,c diamide. Cobyrinate + 2 L-Glutamine + 2 ATP + 2 H2O <=> Cob(II)yrinate a,c diamide + 2 L-Glutamate + 2 ADP + 2 Orthophosphate (R05815, EC 6.3.5.11). Catalysed by cobyrinic acid a,c-diamide synthase: HB780_17235.

Reaction sequence 3 (genes listed for only part of it):
Step 1: L-Glutamate => L-Glutamyl-tRNA(Glu). tRNA(Glu) + L-Glutamate + ATP <=> L-Glutamyl-tRNA(Glu) + Diphosphate + AMP (R05578, EC 6.1.1.17). Catalysed by glutamyl-tRNA synthetase: HB780_22230.
Step 2: L-Glutamyl-tRNA(Glu) => (S)-4-Amino-5-oxopentanoate. Reaction R04109. No gene is listed for this step.
Step 3: (S)-4-Amino-5-oxopentanoate => 5-Aminolevulinate. 5-Aminolevulinate <=> (S)-4-Amino-5-oxopentanoate (R02272, EC 5.4.3.8). Catalysed by glutamate-1-semialdehyde 2,1-aminomutase: HB780_11240.
Step 4: 5-Aminolevulinate => Porphobilinogen. 2 5-Aminolevulinate <=> Porphobilinogen + 2 H2O (R00036, EC 4.2.1.24). Catalysed by porphobilinogen synthase: hemB (HB780_32190).
Step 5: Porphobilinogen => Hydroxymethylbilane. 4 Porphobilinogen + H2O <=> Hydroxymethylbilane + 4 Ammonia (R00084, EC 2.5.1.61). Catalysed by hydroxymethylbilane synthase: hemC (HB780_23880).
Step 6: Hydroxymethylbilane => Uroporphyrinogen III. Hydroxymethylbilane <=> Uroporphyrinogen III + H2O (R03165, EC 4.2.1.75). Catalysed by uroporphyrinogen-III synthase: HB780_23885.
Step 7: Uroporphyrinogen III => Coproporphyrinogen III. Uroporphyrinogen III <=> Coproporphyrinogen III + 4 CO2 (R03197, EC 4.1.1.37). Catalysed by uroporphyrinogen decarboxylase: HB780_25820.
Step 8: Coproporphyrinogen III => Protoporphyrinogen IX. Coproporphyrinogen III + Oxygen <=> Protoporphyrinogen IX + 2 CO2 + 2 H2O (R03220, EC 1.3.3.3). Catalysed by coproporphyrinogen III oxidase: hemF (HB780_19165).
Step 9: Protoporphyrinogen IX => Protoporphyrin. Protoporphyrinogen IX + 3 Acceptor <=> Protoporphyrin + 3 Reduced acceptor (R12605, EC 1.3.99.-). Catalysed by protoporphyrinogen IX oxidase: hemJ (HB780_25815).
Step 10: Protoporphyrin => Heme. Protoporphyrin + Fe2+ <=> Heme + 2 H+ (R00310, EC 4.98.1.1). Catalysed by protoporphyrin/coproporphyrin ferrochelatase: HB780_21625.

Reaction sequence 4 (genes listed for only part of it):
Step 1: Cob(II)yrinate a,c diamide => Adenosyl cobyrinate a,c diamide. 2 ATP + 2 Cob(II)yrinate a,c diamide + [Reduced NADPH---hemoprotein reductase] <=> 2 Triphosphate + 2 Adenosyl cobyrinate a,c diamide + [Oxidized NADPH---hemoprotein reductase] (R12184, EC 2.5.1.17). Catalysed by cob(I)alamin adenosyltransferase: HB780_23255; cob(I)alamin adenosyltransferase: cobO (HB780_17270).
Step 2: Adenosyl cobyrinate a,c diamide => Adenosyl cobyrinate hexaamide. Adenosyl cobyrinate a,c diamide + 4 L-Glutamine + 4 ATP + 4 H2O <=> Adenosyl cobyrinate hexaamide + 4 L-Glutamate + 4 Orthophosphate + 4 ADP (R05225, EC 6.3.5.10). Catalysed by adenosylcobyric acid synthase: HB780_17300.
Step 3: Adenosyl cobyrinate hexaamide => Adenosyl cobinamide. ATP + Adenosyl cobyrinate hexaamide + (R)-1-Aminopropan-2-ol <=> ADP + Orthophosphate + Adenosyl cobinamide (R07302, EC 6.3.1.10). Catalysed by cobalamin biosynthesis protein CobC: HB780_17230; adenosylcobinamide-phosphate synthase: HB780_17225.
Step 4: Adenosyl cobinamide => Adenosyl cobinamide phosphate. Adenosyl cobinamide + ATP <=> Adenosyl cobinamide phosphate + ADP (R05221, EC 2.7.1.156). Catalysed by adenosylcobinamide kinase / adenosylcobinamide-phosphate guanylyltransferase: cobU (HB780_17290). Alternatively: Adenosyl cobinamide + GTP <=> Adenosyl cobinamide phosphate + GDP (R06558, EC 2.7.1.156). Catalysed by adenosylcobinamide kinase / adenosylcobinamide-phosphate guanylyltransferase: cobU.
Alternative to steps 3-4: Adenosyl cobyrinate hexaamide => Adenosyl cobinamide phosphate. Adenosyl cobyrinate hexaamide + D-1-Aminopropan-2-ol O-phosphate + ATP <=> Adenosyl cobinamide phosphate + ADP + Orthophosphate (R06529, EC 6.3.1.10). Catalysed by cobalamin biosynthesis protein CobC: HB780_17230; adenosylcobinamide-phosphate synthase: HB780_17225.
Step 5: Adenosyl cobinamide phosphate => Adenosine-GDP-cobinamide. Adenosyl cobinamide phosphate + GTP <=> Adenosine-GDP-cobinamide + Diphosphate (R05222, EC 2.7.7.62). Catalysed by adenosylcobinamide kinase / adenosylcobinamide-phosphate guanylyltransferase: cobU.
Step 6: New starting compound: Dimethylbenzimidazole => N1-(5-Phospho-alpha-D-ribosyl)-5,6-dimethylbenzimidazole. Nicotinate D-ribonucleotide + Dimethylbenzimidazole <=> Nicotinate + N1-(5-Phospho-alpha-D-ribosyl)-5,6-dimethylbenzimidazole + H+ (R04148, EC 2.4.2.21). Catalysed by nicotinate-nucleotide--dimethylbenzimidazole phosphoribosyltransferase: cobT (HB780_17020).
Step 7: N1-(5-Phospho-alpha-D-ribosyl)-5,6-dimethylbenzimidazole => alpha-Ribazole. Reaction R04594. No gene is listed for this step.
Step 8: Adenosine-GDP-cobinamide + alpha-Ribazole => Cobamide coenzyme. Cobamide coenzyme + GMP <=> Adenosine-GDP-cobinamide + alpha-Ribazole (R05223, EC 2.7.8.26). Catalysed by adenosylcobinamide-GDP ribazoletransferase: HB780_17025.

Further reactions:
Coproporphyrin III => Fe-coproporphyrin III. Fe-coproporphyrin III + 2 H+ <=> Coproporphyrin III + Fe2+ (R11329, EC 4.99.1.9). Catalysed by protoporphyrin/coproporphyrin ferrochelatase: HB780_21625.
Glycine => 5-Aminolevulinate. Succinyl-CoA + Glycine <=> 5-Aminolevulinate + CoA + CO2 (R00830, EC 2.3.1.37). Catalysed by 5-aminolevulinate synthase: hemA (HB780_23515).
Sirohydrochlorin => Siroheme. Siroheme + 2 H+ <=> Fe2+ + Sirohydrochlorin (R02864, EC 4.99.1.4). Catalysed by uroporphyrin-III C-methyltransferase / precorrin-2 dehydrogenase / sirohydrochlorin ferrochelatase: cobA.
Cob(II)yrinate a,c diamide => Cob(I)yrinate a,c diamide. 2 Cob(II)yrinate a,c diamide + Reduced FMN <=> 2 Cob(I)yrinate a,c diamide + FMN + 2 H+ (R05218, EC 1.16.8.-). Catalysed by cob(II)yrinic acid a,c-diamide reductase: HB780_16390.
Cob(I)yrinate a,c diamide => Adenosyl cobyrinate a,c diamide. Cob(I)yrinate a,c diamide + ATP <=> Adenosyl cobyrinate a,c diamide + Triphosphate (R05220, EC 2.5.1.17). Catalysed by cob(I)alamin adenosyltransferase: HB780_23255; cob(I)alamin adenosyltransferase: cobO.
Uroporphyrinogen I => Coproporphyrinogen I. Uroporphyrinogen I <=> Coproporphyrinogen I + 4 CO2 (R04972, EC 4.1.1.37). Catalysed by uroporphyrinogen decarboxylase: HB780_25820.
Fe2+ => Fe3+. Oxygen + 4 Fe2+ + 4 H+ <=> 4 Fe3+ + 2 H2O (R00078, EC 1.16.3.1). Catalysed by bacterioferritin: bfr (HB780_25615).
Heme => Heme O. Heme + H2O + trans,trans-Farnesyl diphosphate <=> Heme O + Diphosphate (R07411, EC 2.5.1.141). Catalysed by heme o synthase: HB780_30285.
Cob(I)alamin => Cobamide coenzyme. ATP + Cob(I)alamin <=> Triphosphate + Cobamide coenzyme (R01492, EC 2.5.1.17). Catalysed by cob(I)alamin adenosyltransferase: HB780_23255; cob(I)alamin adenosyltransferase: cobO.
Cobinamide => Adenosyl cobinamide. ATP + Cobinamide <=> Triphosphate + Adenosyl cobinamide (R07268, EC 2.5.1.17). Catalysed by cob(I)alamin adenosyltransferase: HB780_23255; cob(I)alamin adenosyltransferase: cobO.

Other genes on the map:
HB780_32390: heme

The pathway described above: Porphyrin metabolism - Rhizobium lusitanum
KEGG pathway rls00860
Class: Metabolism > Metabolism of cofactors and vitamins
